Organism: Mus musculus
EC: 3.4.19.13; 2.3.2.2
Copies in the complex: 2

Function:
Cleaves glutathione conjugates.

Reactions catalysed:
S-(methyl)glutathione + Water => L-Glutamic acid + Methyl-S-Cysteinylglycine
Glutathione + L-amino acid => (5-L-Glutamyl)-L-amino acid  + Cysteinylglycine
Taurine + A (5-L-glutamyl)-peptide => 5-L-Glutamyl-taurine + Peptide

Enzyme or complex: Gamma-glutamyltransferase 6 (Glutathione hydrolase 6, Ggt6, UniProt Q6PDE7)